One subsystem of EMBL GEMs Haemophilus felis CCUG 31170, a genome-scale metabolic model of Haemophilus felis CCUG 31170: 11 reactions and 14 genes.
The model file names no subsystems; reactions are grouped by the subsystem or pathway that their identifiers have in BiGG, VMH, KEGG or MetaCyc, so a group may be only a fragment of its pathway.

- Fumarate + Menaquinol 8 -> Menaquinone 8 + Succinate in the cytosol. Fumarate reductase, encoded by WP_078239371.1 and WP_078239372.1 and WP_078239373.1 and WP_078239390.1.
- ATP + Coenzyme A + Succinate <-> ADP + Phosphate + Succinyl-CoA in the cytosol. Succinyl-CoA synthetase (ADP-forming) (EC 6.2.1.5), encoded by WP_078238810.1 and WP_078238811.1.
- 2-Demethylmenaquinol 8 + Fumarate -> 2-Demethylmenaquinone 8 + Succinate in the cytosol. Fumarate reductase (EC 1.3.99.1), encoded by WP_078239371.1 and WP_078239372.1 and WP_078239373.1 and WP_078239390.1.
- Fumarate + H2O <-> L-Malate in the cytosol. Fumarase (EC 4.2.1.2), encoded by WP_078239734.1.
- L-Malate + Nicotinamide adenine dinucleotide <-> H+ + Nicotinamide adenine dinucleotide - reduced + Oxaloacetate in the cytosol. Malate dehydrogenase (EC 1.1.1.37), encoded by WP_078240622.1.
- Acetyl-CoA + H2O + Oxaloacetate -> Citrate + Coenzyme A + H+ in the cytosol. Citrate synthase (EC 2.3.3.3), encoded by WP_078238814.1.
- Citrate <-> Isocitrate in the cytosol. Aconitase (EC 4.2.1.3), encoded by WP_078238736.1.
- Cis-Aconitate + H2O <-> Isocitrate in the cytosol. Aconitase (half-reaction B, Isocitrate hydro-lyase) (EC 4.2.1.3), encoded by WP_078238736.1.
- Isocitrate + Nicotinamide adenine dinucleotide phosphate <-> 2-Oxoglutarate + CO2 + Nicotinamide adenine dinucleotide phosphate - reduced in the cytosol. Isocitrate dehydrogenase (NADP) (EC 1.1.1.42), encoded by WP_078239185.1.
- 2-Oxoglutarate + Coenzyme A + Nicotinamide adenine dinucleotide -> CO2 + Nicotinamide adenine dinucleotide - reduced + Succinyl-CoA in the cytosol. 2-Oxogluterate dehydrogenase (EC 2.3.1.61), encoded by WP_078238812.1 and WP_078238813.1 and WP_078240168.1.
- Citrate <-> Cis-Aconitate + H2O in the cytosol. Aconitase (half-reaction A, Citrate hydro-lyase) (EC 4.2.1.3), encoded by WP_078238736.1.

Genes: WP_078238736.1, WP_078238812.1, WP_078238813.1, WP_078240168.1, WP_078238814.1, WP_078239371.1, WP_078239372.1, WP_078239373.1, WP_078239390.1, WP_078239734.1, WP_078239185.1, WP_078240622.1, WP_078238810.1, WP_078238811.1

Subsystem: Citric Acid Cycle